EMBL GEMs Micromonospora cremea DSM 45599: Glycolysis / Gluconeogenesis
Organism: Micromonospora cremea DSM 45599
20 reactions and 39 genes.
The model file names no subsystems; reactions are grouped by the subsystem or pathway that their identifiers have in BiGG, VMH, KEGG or MetaCyc, so a group may be only a fragment of its pathway.

reaction | equation | compartment | EC | gene rule | PMID
Alcohol dehydrogenase (ethanol, NADP) | Ethanol + NADP+ ⇌ Acetaldehyde + H+ + NADPH | cytosol | 1.1.1.1, 1.1.1.184, 1.1.1.2 | WP_074311437.1 or WP_074311918.1 | -
Enolase | D-Glycerate 2-phosphate ⇌ H2O + Phosphoenolpyruvate | cytosol | 4.2.1.11 | WP_074309875.1 or WP_074316856.1 | -
Pyruvate kinase | ADP + H+ + Phosphoenolpyruvate → ATP + Pyruvate | cytosol | 2.7.1.40 | WP_074312908.1 | -
Pyruvate dehydrogenase | CoA + NAD+ + Pyruvate → Acetyl-CoA + CO2 + NADH | cytosol | 2.3.1.12 | (WP_074308214.1 and WP_074313358.1 and WP_074318818.1) or (WP_074313219.1 and WP_074313350.1 and WP_074315749.1) | -
Phosphoenolpyruvate synthase | ATP + H2O + Pyruvate → AMP + 2 H+ + Phosphoenolpyruvate + Phosphate | cytosol | 2.7.9.2 | WP_074318225.1 | -
Fructose-bisphosphate aldolase | D-Fructose 1,6-bisphosphate ⇌ Dihydroxyacetone phosphate + Glyceraldehyde 3-phosphate | cytosol | 4.1.2.13 | WP_074307801.1 or WP_074311697.1 or WP_074315789.1 or WP_074317392.1 | -
Triose-phosphate isomerase | Dihydroxyacetone phosphate ⇌ Glyceraldehyde 3-phosphate | cytosol | 5.3.1.1 | WP_074312795.1 | -
Glyceraldehyde-3-phosphate dehydrogenase | Glyceraldehyde 3-phosphate + NAD+ + Phosphate ⇌ 3-Phospho-D-glyceroyl phosphate + H+ + NADH | cytosol | 1.2.1.59 | WP_074312799.1 | -
Phosphoglycerate kinase | 3-Phospho-D-glycerate + ATP ⇌ 3-Phospho-D-glyceroyl phosphate + ADP | cytosol | 2.7.2.3 | WP_074312797.1 | -
Fructose-bisphosphatase | D-Fructose 1,6-bisphosphate + H2O → D-Fructose 6-phosphate + Phosphate | cytosol | 3.1.3.11 | WP_074316824.1 or WP_084757466.1 | -
Glucose-6-phosphate isomerase | D-Glucose 6-phosphate ⇌ D-Fructose 6-phosphate | cytosol | 5.3.1.9 | WP_074312783.1 | -
Glycine-cleavage complex | NAD+ + Dihydrolipolprotein → H+ + NADH + Lipoylprotein | cytosol | 1.8.1.4 | WP_074313219.1 or (WP_074309003.1 and WP_074316742.1) | -
Hexokinase (D-glucose:ATP) | ATP + D-Glucose → ADP + D-Glucose 6-phosphate + H+ | cytosol | 2.7.1.2 | WP_074313134.1 or WP_074314489.1 or WP_074318847.1 | -
PEPCK re | GTP + Oxaloacetate → CO2 + GDP + Phosphoenolpyruvate | cytosol | 4.1.1.32 | WP_074316793.1 | -
Phosphoglycerate mutase | D-Glycerate 2-phosphate ⇌ 3-Phospho-D-glycerate | cytosol | 5.4.2.12 | WP_074309631.1 or WP_074313315.1 or WP_074314836.1 or WP_074315866.1 or WP_074315963.1 or WP_074318410.1 | -
1,4-alpha-glucan branching enzyme (glycogen -> bglycogen) | Glycogen → Branching glycogen | cytosol | 2.4.1.18 | WP_074318395.1 | -
Glycogen debranching enzyme (bglycogen -> glycogen) | Branching glycogen → Glycogen | cytosol | 2.4.1.18 | WP_074309486.1 | -
Glycogen phosphorylase | Glycogen + Phosphate → D-Glucose 1-phosphate | cytosol | - | WP_074307705.1 or WP_074318395.1 | -
Glucose-1-phosphate adenylyltransferase | ATP + D-Glucose 1-phosphate + H+ → ADPglucose + Diphosphate | cytosol | 2.7.7.27 | WP_074316571.1 or WP_074318398.1 | -
Glycogen synthase (ADPGlc) | ADPglucose → ADP + Glycogen + H+ | cytosol | 2.4.1.21 | - | -

Genes: WP_074311437.1, WP_074311918.1, WP_074309875.1, WP_074316856.1, WP_074307801.1, WP_074311697.1, WP_074315789.1, WP_074317392.1, WP_074316824.1, WP_084757466.1, WP_074312799.1, WP_074313219.1, WP_074309003.1, WP_074316742.1, WP_074318395.1, WP_074307705.1, WP_074309486.1, WP_074316571.1, WP_074318398.1, WP_074313134.1, WP_074314489.1, WP_074318847.1, WP_074308214.1, WP_074313358.1, WP_074318818.1, WP_074313350.1, WP_074315749.1, WP_074316793.1, WP_074312783.1, WP_074312797.1, WP_074309631.1, WP_074313315.1, WP_074314836.1, WP_074315866.1, WP_074315963.1, WP_074318410.1, WP_074318225.1, WP_074312908.1, WP_074312795.1